Creatine biosynthesis in Ictalurus furcatus

Class: Amine and polyamine biosynthesis. Proteins placed by automatic annotation (unreviewed entries).

Sub-pathway: creatine from L-arginine and glycine
Step 2 of 2: guanidinoacetate N-methyltransferase (EC 2.1.1.2). Genes: GAMT (E3TCI2)
  guanidinoacetate + S-adenosyl-L-methionine = creatine + S-adenosyl-L-homocysteine + H(+) [RHEA:10656]
